MapMan bin: Cell cycle organisation > DNA replication > elongation > DNA-tracking platform > sliding clamp protein (PCNA)
Species: Punica granatum
Database: MapMan bin assignment (PLAZA 5.0)
Identifier: 13.2.3.4.1
Parent bin: Cell cycle organisation > DNA replication > elongation > DNA-tracking platform

Genes assigned to this bin (3):
- PGR044G0110
- PGR119G1764
- PGR102G0182
